Organism: Oceanicoccus sagamiensis. Proteins placed by automatic annotation (unreviewed entries).

Sub-pathway: L-glutamate 5-semialdehyde from L-glutamate
Step 1 of 2: glutamate 5-kinase (EC 2.7.2.11). Genes: proB (BST96_10610, A0A1X9NDP5)
  L-glutamate + ATP = L-glutamyl 5-phosphate + ADP [RHEA:14877]
Step 2 of 2: glutamate-5-semialdehyde dehydrogenase (EC 1.2.1.41). Genes: proA (BST96_11450, A0A1X9NEB1)
  L-glutamate 5-semialdehyde + phosphate + NADP(+) = L-glutamyl 5-phosphate + NADPH + H(+) [RHEA:19541]

Sub-pathway: L-proline from L-glutamate 5-semialdehyde
Step 1 of 1: pyrroline-5-carboxylate reductase (EC 1.5.1.2). Genes: proC (BST96_06120, A0A1X9NCT9)
  L-proline + NAD(+) = (S)-1-pyrroline-5-carboxylate + NADH + 2 H(+) [RHEA:14105]
  L-proline + NADP(+) = (S)-1-pyrroline-5-carboxylate + NADPH + 2 H(+) [RHEA:14109]

Pathway: L-proline biosynthesis (amino-acid biosynthesis) in Oceanicoccus sagamiensis.
